A KEGG organism pathway
Organism: Sulfonitrofixus jiaomeiensis (Prokaryotes > Bacteria > Campylobacterota > Sulfonitrofixus)
The steps and any description are KEGG's general ones. This genome's genes are matched to them by orthology.
Only part of this genome's gene assignments is listed here.

Reactions
* L-Glutamate <=> Ammonia + 2-Oxoglutarate. L-Glutamate + NADP+ + H2O <=> 2-Oxoglutarate + Ammonia + NADPH + H+ (R00248, EC 1.4.1.13). Catalysed by glutamate synthase (NADPH) large chain: gltB (WCY20_05995); glutamate synthase (NADPH) small chain: WCY20_05805, WCY20_06000.
* L-Glutamine + 2-Oxoglutarate => L-Glutamate. 2 L-Glutamate + NADP+ <=> L-Glutamine + 2-Oxoglutarate + NADPH + H+ (R00114, EC 1.4.1.13). Catalysed by glutamate synthase (NADPH) large chain: gltB; glutamate synthase (NADPH) small chain: WCY20_05805, WCY20_06000.
* L-Glutamate => L-Glutamine. ATP + L-Glutamate + Ammonia <=> ADP + Orthophosphate + L-Glutamine (R00253, EC 6.3.1.2). Catalysed by glutamine synthetase: glnA (WCY20_02070).
* L-Glutamine => Ammonia + L-Glutamate. L-Glutamine + H2O <=> L-Glutamate + Ammonia (R00256, EC 3.5.1.2, 6.3.5.5). Catalysed by carbamoyl-phosphate synthase large subunit: carB (WCY20_10050); carbamoyl-phosphate synthase small subunit: carA (WCY20_01280); phosphoribosylformylglycinamidine synthase subunit PurQ / glutaminase: purQ (WCY20_04015).
* L-Glutamine => Carbamoyl phosphate. 2 ATP + L-Glutamine + HCO3- + H2O <=> 2 ADP + Orthophosphate + L-Glutamate + Carbamoyl phosphate (R00575, EC 6.3.5.5). Catalysed by carbamoyl-phosphate synthase large subunit: carB; carbamoyl-phosphate synthase small subunit: carA.
* L-Glutamine => D-Glucosamine 6-phosphate. L-Glutamine + D-Fructose 6-phosphate <=> L-Glutamate + D-Glucosamine 6-phosphate (R00768, EC 2.6.1.16). Catalysed by glutamine---fructose-6-phosphate transaminase (isomerizing): glmS (WCY20_04505).
* L-Glutamine => 5-Phosphoribosylamine. 5-Phosphoribosylamine + Diphosphate + L-Glutamate <=> L-Glutamine + 5-Phospho-alpha-D-ribose 1-diphosphate + H2O (R01072, EC 2.4.2.14). Catalysed by amidophosphoribosyltransferase: purF (WCY20_01840).
* Pyruvate => L-Alanine. L-Alanine + NAD+ + H2O <=> Pyruvate + Ammonia + NADH + H+ (R00396, EC 1.4.1.1). Catalysed by alanine dehydrogenase: ald (WCY20_00835), ald (WCY20_13350).
* L-Aspartate <=> Oxaloacetate. L-Aspartate + 2-Oxoglutarate <=> Oxaloacetate + L-Glutamate (R00355, EC 2.6.1.1). Catalysed by aspartate aminotransferase: WCY20_07730.
* L-Aspartate => Oxaloacetate. L-Aspartate + H2O + Oxygen <=> Oxaloacetate + Ammonia + Hydrogen peroxide (R00357, EC 1.4.3.16). Catalysed by L-aspartate oxidase: nadB (WCY20_11185).
* L-Asparagine => L-Aspartate. L-Asparagine + H2O <=> L-Aspartate + Ammonia (R00485, EC 3.5.1.1). Catalysed by L-asparaginase: WCY20_11085.
* L-Aspartate <=> L-Asparagine. ATP + L-Aspartate + L-Glutamine + H2O <=> AMP + Diphosphate + L-Asparagine + L-Glutamate (R00578, EC 6.3.5.4). Catalysed by asparagine synthase (glutamine-hydrolysing): asnB (WCY20_01070).
* N6-(1,2-Dicarboxyethyl)-AMP => Fumarate. N6-(1,2-Dicarboxyethyl)-AMP <=> Fumarate + AMP (R01083, EC 4.3.2.2). Catalysed by adenylosuccinate lyase: purB (WCY20_14185).
* L-Aspartate => N-(L-Arginino)succinate. ATP + L-Citrulline + L-Aspartate <=> AMP + Diphosphate + N-(L-Arginino)succinate (R01954, EC 6.3.4.5). Catalysed by argininosuccinate synthase: WCY20_04925.
* N-(L-Arginino)succinate => Fumarate. N-(L-Arginino)succinate <=> Fumarate + L-Arginine (R01086, EC 4.3.2.1). Catalysed by argininosuccinate lyase: argH (WCY20_08810).

Name of this pathway: Alanine, aspartate and glutamate metabolism - Sulfonitrofixus jiaomeiensis
KEGG pathway sji00250
Class: Metabolism > Amino acid metabolism
